Organism: Gloeomargaritales cyanobacterium VI4D9, genome GCA_022206215.1 (Cyanobacteriota); 5 of 8 orthologous groups of one pathway present.

- MET3, Sulfate adenylyltransferase small subunit (COG2046; EC 2.7.7.4): LQF76_13625 (WAS05038.1, 384 aa)
  sulfate + ATP + H(+) = adenosine 5'-phosphosulfate + diphosphate
- CysH, Phosphoadenylyl sulfate (PAPS) reductase (COG0175; EC 1.8.4.8): LQF76_02900 (WAS05859.1, 263 aa)
  [thioredoxin]-disulfide + sulfite + adenosine 3',5'-bisphosphate + 2 H(+) = [thioredoxin]-dithiol + 3'-phosphoadenylyl sulfate
- CysI, Sulfite reductase beta subunit (hemoprotein) (COG0155; EC 1.8.1.2): LQF76_02895 (WAS05858.1, 586 aa), LQF76_08665 (WAS04108.1, 529 aa)
  hydrogen sulfide + 3 NADP(+) + 3 H2O = sulfite + 3 NADPH + 4 H(+)
- CysE, Serine acetyltransferase (COG1045; EC 2.3.1.30): LQF76_02560 (WAS05795.1, 239 aa)
  L-serine + acetyl-CoA = O-acetyl-L-serine + CoA
- CysK, Cysteine synthase (COG0031; EC 2.5.1.47): LQF76_13500 (WAS05013.1, 316 aa), LQF76_14890 (WAS05273.1, 327 aa)
  O-acetyl-L-serine + hydrogen sulfide = L-cysteine + acetate
Not found in this genome: CysN (COG2895), CysC (COG0529), CysJ (COG0369)

Pathway or system: Cysteine biosynthesis.
